Organism: Neisseria brasiliensis. Proteins placed by automatic annotation (unreviewed entries).

Member: UDP-N-acetylglucosamine diphosphorylase (EC 2.7.7.23); glucosamine-1-phosphate N-acetyltransferase (EC 2.3.1.157). Genes: glmU (GJU80_06465, A0A5Q3RYK7)
  N-acetyl-alpha-D-glucosamine 1-phosphate + UTP + H(+) = UDP-N-acetyl-alpha-D-glucosamine + diphosphate [RHEA:13509]
  alpha-D-glucosamine 1-phosphate + acetyl-CoA = N-acetyl-alpha-D-glucosamine 1-phosphate + CoA + H(+) [RHEA:13725]
Member: UDP-3-O-(3-hydroxymyristoyl)glucosamine N-acyltransferase (EC 2.3.1.191). Genes: lpxD (GJU80_05525, A0A5Q3RXX6)
  a UDP-3-O-[(3R)-3-hydroxyacyl]-alpha-D-glucosamine + a (3R)-hydroxyacyl-[ACP] = a UDP-2-N,3-O-bis[(3R)-3-hydroxyacyl]-alpha-D-glucosamine + holo-[ACP] + H(+) [RHEA:53836]
Member: lipid-A-disaccharide synthase (EC 2.4.1.182). Genes: lpxB (GJU80_05505, A0A7X2KYG7)
  a lipid X + a UDP-2-N,3-O-bis[(3R)-3-hydroxyacyl]-alpha-D-glucosamine = a lipid A disaccharide + UDP + H(+) [RHEA:67828]

Pathway: LPS lipid A biosynthesis (bacterial outer membrane biogenesis) in Neisseria brasiliensis.
